7,8-dihydroneopterin triphosphate biosynthesis in Flavobacterium swingsii

Class: Cofactor biosynthesis. Proteins placed by automatic annotation (unreviewed entries).

Sub-pathway: 7,8-dihydroneopterin triphosphate from GTP
Step 1 of 1: GTP cyclohydrolase I (EC 3.5.4.16). Genes: folE (SAMN05660845_0659, A0A1I0WAR5)
  GTP + H2O = 7,8-dihydroneopterin 3'-triphosphate + formate + H(+) [RHEA:17473]
